One subsystem of Path2Models BMID000000140961, a genome-scale metabolic model of Burkholderia multivorans (strain ATCC 17616 / 249): 1 reaction and 1 gene.
The model assigns no subsystems; reactions are grouped by the KEGG pathway of their KEGG reaction, so a group may be only a fragment of its pathway. Arrows are two-way because the pipeline did not curate directions.

reaction | equation | compartment | EC | gene rule | PMID
delta2-isopentenyl-diphosphate:tRNA isopentenyltransferase | Dimethylallyl diphosphate + polynucleotide ⇌ diphosphate(3-) + tRNA containing 6-isopentenyladenosine | intracellular | 2.5.1.75, 2.5.1.8 | Bmul_2622 | -

Subsystem: Zeatin biosynthesis